Tetrahydrofolate biosynthesis in Myxococcus llanfairpwllgwyngyllgogerychwyrndrobwllllantysiliogogogochensis

Class: Cofactor biosynthesis. Proteins placed by automatic annotation (unreviewed entries).

Sub-pathway: 7,8-dihydrofolate from 2-amino-4-hydroxy-6-hydroxymethyl-7,8-dihydropteridine diphosphate and 4-aminobenzoate
Step 2 of 2: tetrahydrofolate synthase (EC 6.3.2.17); dihydrofolate synthase (EC 6.3.2.12). Genes: FJV41_41680 (A0A540WLW2)
  (6S)-5,6,7,8-tetrahydrofolyl-(gamma-L-Glu)(n) + L-glutamate + ATP = (6S)-5,6,7,8-tetrahydrofolyl-(gamma-L-Glu)(n+1) + ADP + phosphate + H(+) [RHEA:10580]
  7,8-dihydropteroate + L-glutamate + ATP = 7,8-dihydrofolate + ADP + phosphate + H(+) [RHEA:23584]
  10-formyltetrahydrofolyl-(gamma-L-Glu)(n) + L-glutamate + ATP = 10-formyltetrahydrofolyl-(gamma-L-Glu)(n+1) + ADP + phosphate + H(+) [RHEA:51904]
  (6R)-5,10-methylenetetrahydrofolyl-(gamma-L-Glu)(n) + L-glutamate + ATP = (6R)-5,10-methylenetetrahydrofolyl-(gamma-L-Glu)(n+1) + ADP + phosphate + H(+) [RHEA:51912]

Sub-pathway: 5,6,7,8-tetrahydrofolate from 7,8-dihydrofolate
Step 1 of 1: dihydrofolate reductase (EC 1.5.1.3). Genes: FJV41_33470 (A0A540WRD1)
  (6S)-5,6,7,8-tetrahydrofolate + NADP(+) = 7,8-dihydrofolate + NADPH + H(+) [RHEA:15009]

Not placed at a step:
Other members. Genes: folK (FJV41_21020, A0A540WYG2)
